Organism: Streptantibioticus cattleyicolor NRRL 8057 = DSM 46488. Proteins placed by automatic annotation (unreviewed entries).

Sub-pathway: L-valine from pyruvate
Step 1 of 4: acetolactate synthase (EC 2.2.1.6). Genes: SCATT_43240 (F8JSH2), SCATT_43230 (G8WSY9)
  2 pyruvate + H(+) = (2S)-2-acetolactate + CO2 [RHEA:25249]
Step 2 of 4: ketol-acid reductoisomerase (NADP(+)) (EC 1.1.1.86); ketol-acid reductoisomerase [NAD(P)(+)] (EC 1.1.1.383). Genes: ilvC (SCATT_43260, F8JSH3)
  (2R)-2,3-dihydroxy-3-methylbutanoate + NADP(+) = (2S)-2-acetolactate + NADPH + H(+) [RHEA:22068]
  (2R,3R)-2,3-dihydroxy-3-methylpentanoate + NADP(+) = (S)-2-ethyl-2-hydroxy-3-oxobutanoate + NADPH + H(+) [RHEA:13493]
Step 3 of 4: dihydroxy-acid dehydratase (EC 4.2.1.9). Genes: ilvD (SCATT_25870, G8WWS1)
  (2R)-2,3-dihydroxy-3-methylbutanoate = 3-methyl-2-oxobutanoate + H2O [RHEA:24809]
  (2R,3R)-2,3-dihydroxy-3-methylpentanoate = (S)-3-methyl-2-oxopentanoate + H2O [RHEA:27694]
Step 4 of 4: branched-chain-amino-acid transaminase (EC 2.6.1.42). Genes: ilvE (SCATT_26820, F8K3D8)
  L-valine + 2-oxoglutarate = 3-methyl-2-oxobutanoate + L-glutamate [RHEA:24813]
  L-leucine + 2-oxoglutarate = 4-methyl-2-oxopentanoate + L-glutamate [RHEA:18321]
  L-isoleucine + 2-oxoglutarate = (S)-3-methyl-2-oxopentanoate + L-glutamate [RHEA:24801]
Step 4 of 4: branched-chain-amino-acid transaminase (EC 2.6.1.42). Genes: SCATT_43430 (F8JSI9)
  L-valine + 2-oxoglutarate = 3-methyl-2-oxobutanoate + L-glutamate [RHEA:24813]
  L-isoleucine + 2-oxoglutarate = (S)-3-methyl-2-oxopentanoate + L-glutamate [RHEA:24801]
  L-leucine + 2-oxoglutarate = 4-methyl-2-oxopentanoate + L-glutamate [RHEA:18321]

Pathway: L-valine biosynthesis (amino-acid biosynthesis) in Streptantibioticus cattleyicolor NRRL 8057 = DSM 46488.
